# perindopril pharmacodynamics pathway

Organism: Mus musculus
Source: Rat Genome Database Pathway Ontology annotations
Evidence codes: ISO sequence orthology

The pathway of perindopril-target interaction and of the biochemical or physiological responses to drug. The drug is an ACE inhibitor used for the treatment of hypertension and also for other cardiovascular and kidney diseases. Genetic variations can cause differences in the response of the organism to the drug.

Genes annotated directly: ISO from SMPDB (4):
- Ace (angiotensin I converting enzyme)
- Agt (angiotensinogen)
- Agtr1a (angiotensin II receptor, type 1a)
- Ren1 (renin 1 structural)

Identifier: PW:0001718
Parent terms: is a ACE inhibitor pharmacodynamics pathway; is a perindopril drug pathway
